# Efcab7
Organism: Mus musculus (translated from human by orthology)
Evidence: text mining, prediction, high-throughput screens or automatic expansion of pathway diagrams; not curated as such by hand
Identifier: Q8VDY4
Protein name: EF-hand calcium-binding domain-containing protein 7

Text-mined or predicted regulation:
- Stat1 regulates transcription of Efcab7 [PAZAR, DoRothEA confidence D; PMID 17558387]
- Transcription factors without a cited paper, each regulates transcription of Efcab7: Cebpa, Ctcf, Egr1, Ets1, Foxa1, Hnf4a, Spi1 [PAZAR, DoRothEA confidence D]; Gabpa [ENCODE-proximal]; Rfx2, Zzz3 [ReMap, DoRothEA confidence D]